Organism: Actinotalea fermentans. Proteins placed by automatic annotation (unreviewed entries).

Sub-pathway: ppGpp from GTP
Step 1 of 2: GTP diphosphokinase (EC 2.7.6.5). Genes: relA (AFE02nite_05620, A0A511YUF7)
  GTP + ATP = guanosine 3'-diphosphate 5'-triphosphate + AMP [RHEA:22088]

Pathway: ppGpp biosynthesis (purine metabolism) in Actinotalea fermentans.
